Organism: Canis lupus familiaris

Ligands in cell-cell communication lists:
TNFSF8: listed by ConnectomeDB2025; inferred from the human pair; PMID 11754357, 8391931

Receptor: TNFRSF8